EMBL GEMs Luteimonas mephitis DSM 12574: Folate biosynthesis
Organism: Luteimonas mephitis DSM 12574
3 reactions and 2 genes.
The model file names no subsystems; reactions are grouped by the subsystem or pathway that their identifiers have in BiGG, VMH, KEGG or MetaCyc, so a group may be only a fragment of its pathway.

reaction | equation | compartment | EC | gene rule | PMID
Dihydroneopterin aldolase | Dihydroneopterin -> Glycolaldehyde + 2 Amino 4 hydroxy 6 hydroxymethyl 7 8 dihydropteridine | cytosol | - | WP_027079782.1 | -
Dihydropteroate synthase | 4-Aminobenzoate + 2 Amino 4 hydroxy 6 hydroxymethyl 7 8 dihydropteridine -> Dihydropteroate + H2O | cytosol | - | WP_027080476.1 | -
PABB | Chorismate + Ammonium -> 4-amino-4-deoxychorismate + H2O | cytosol | 2.6.1.85 | - | -